Organism: Mediterraneibacter butyricigenes. Proteins placed by automatic annotation (unreviewed entries).

Member: glucose-1-phosphate adenylyltransferase (EC 2.7.7.27). Genes: glgC_1 (KGMB01110_21160, A0A391P3B3), glgC_2 (KGMB01110_27190, A0A391PF13)
  alpha-D-glucose 1-phosphate + ATP + H(+) = ADP-alpha-D-glucose + diphosphate [RHEA:12120]
Member: starch synthase (EC 2.4.1.21). Genes: glgA (KGMB01110_01640, A0A391P4S0)
  [(1->4)-alpha-D-glucosyl](n) + ADP-alpha-D-glucose = [(1->4)-alpha-D-glucosyl](n+1) + ADP + H(+) [RHEA:18189]
Other members. Genes: glgB (KGMB01110_16750, A0A391PBR2)

Pathway: glycogen biosynthesis (glycan biosynthesis) in Mediterraneibacter butyricigenes.
